Coenzyme metabolism > thiamine pyrophosphate biosynthesis > thiazole moiety > thiazole synthase (Thi1)
Arabidopsis thaliana, MapMan bin assignment (MapMan store resource 532)

Identifier: 7.2.2.1
Parent bin: Coenzyme metabolism > thiamine pyrophosphate biosynthesis > thiazole moiety

Genes assigned to this bin (1):
- THI1 (thiazole biosynthetic enzyme, chloroplast (ARA6) (THI1) (THI4))
